Pathway: Benzoate degradation - Streptomonospora litoralis
KEGG pathway strr00362
Organism: Streptomonospora litoralis (Prokaryotes > Bacteria > Actinomycetota > Streptomonospora)
The steps and any description are KEGG's general ones. This genome's genes are matched to them by orthology.
Class: Metabolism > Xenobiotics biodegradation and metabolism

[Reactions]
2-Hydroxycyclohexane-1-carbonyl-CoA => 2-Oxocyclohexane-1-carbonyl-CoA. 2-Hydroxycyclohexane-1-carbonyl-CoA + NAD+ <=> 2-Oxocyclohexane-1-carbonyl-CoA + NADH + H+ (R05582, EC 1.1.1.-). Catalysed by 2-hydroxycyclohexanecarboxyl-CoA dehydrogenase: fabG8 (EKD16_18680).
2-Oxo-2,3-dihydrofuran-5-acetate => 3-Oxoadipate. 2-Oxo-2,3-dihydrofuran-5-acetate + H2O <=> 3-Oxoadipate (R02991, EC 3.1.1.24). Catalysed by 3-oxoadipate enol-lactonase: catD1 (EKD16_01130), catD2 (EKD16_07900).
2-Hydroxymuconate <=> gamma-Oxalocrotonate (R03966, EC 5.3.2.6). Catalysed by 4-oxalocrotonate tautomerase: EKD16_24335.
Benzene-1,2,4-triol => 3-Hydroxy-cis,cis-muconate. Benzene-1,2,4-triol + Oxygen <=> 3-Hydroxy-cis,cis-muconate (R04061, EC 1.13.11.37). Catalysed by hydroxyquinol 1,2-dioxygenase: chqB (EKD16_15900).
3-Oxoadipyl-CoA => Succinyl-CoA + Acetyl-CoA. Succinyl-CoA + Acetyl-CoA <=> CoA + 3-Oxoadipyl-CoA (R00829, EC 2.3.1.16). Catalysed by acetyl-CoA acyltransferase: paaJ1 (EKD16_02390), paaJ3 (EKD16_14610).
3,4-Dihydroxybenzoate => 3-Carboxy-cis,cis-muconate. 3,4-Dihydroxybenzoate + Oxygen <=> 3-Carboxy-cis,cis-muconate (R01631, EC 1.13.11.3). Catalysed by protocatechuate 3,4-dioxygenase, alpha subunit: pcaG (EKD16_07910); protocatechuate 3,4-dioxygenase, beta subunit: pcaH (EKD16_07915).
3-Carboxy-cis,cis-muconate => 2-Carboxy-2,5-dihydro-5-oxofuran-2-acetate. 2-Carboxy-2,5-dihydro-5-oxofuran-2-acetate <=> 3-Carboxy-cis,cis-muconate (R03307, EC 5.5.1.2). Catalysed by 3-carboxy-cis,cis-muconate cycloisomerase: pcaB (EKD16_07905).
2-Carboxy-2,5-dihydro-5-oxofuran-2-acetate <=> 2-Oxo-2,3-dihydrofuran-5-acetate. 2-Carboxy-2,5-dihydro-5-oxofuran-2-acetate <=> 2-Oxo-2,3-dihydrofuran-5-acetate + CO2 (R03470, EC 4.1.1.44). Catalysed by 4-carboxymuconolactone decarboxylase: EKD16_02485, EKD16_07895.
Parapyruvate => Pyruvate. Parapyruvate <=> 2 Pyruvate (R00008, EC 4.1.3.17). Catalysed by 4-hydroxy-4-methyl-2-oxoglutarate aldolase: proA1 (EKD16_06055), proA2 (EKD16_11590).
4-Hydroxybenzoate <=> 3,4-Dihydroxybenzoate. 4-Hydroxybenzoate + Oxygen + NADPH + H+ <=> 3,4-Dihydroxybenzoate + NADP+ + H2O (R01298, EC 1.14.13.2). Catalysed by p-hydroxybenzoate 3-monooxygenase: pobA (EKD16_07890).
3-Oxopimeloyl-CoA => Glutaryl-CoA. 3-Oxopimeloyl-CoA + CoA <=> Glutaryl-CoA + Acetyl-CoA (R05586, EC 2.3.1.16). Catalysed by acetyl-CoA acyltransferase: paaJ1, paaJ3.
Glutaryl-CoA => Crotonoyl-CoA. Glutaryl-CoA + Electron-transferring flavoprotein <=> Crotonoyl-CoA + Reduced electron-transferring flavoprotein + CO2 (R02488, EC 1.3.8.6). Catalysed by glutaryl-CoA dehydrogenase: acdA3 (EKD16_10290).
Crotonoyl-CoA => (S)-3-Hydroxybutanoyl-CoA. (S)-3-Hydroxybutanoyl-CoA <=> Crotonoyl-CoA + H2O (R03026, EC 4.2.1.17). Catalysed by enoyl-CoA hydratase: echA2 (EKD16_05720).
(S)-3-Hydroxybutanoyl-CoA => Acetoacetyl-CoA. (S)-3-Hydroxybutanoyl-CoA + NADP+ <=> Acetoacetyl-CoA + NADPH + H+ (R01976, EC 1.1.1.157). Catalysed by 3-hydroxybutyryl-CoA dehydrogenase: mmgB (EKD16_05330).
Acetoacetyl-CoA => Acetyl-CoA. 2 Acetyl-CoA <=> CoA + Acetoacetyl-CoA (R00238, EC 2.3.1.16, 2.3.1.9). Catalysed by acetyl-CoA C-acetyltransferase: paaJ1, EKD16_05355, fadA (EKD16_20150); acetyl-CoA acyltransferase: paaJ1, paaJ3.
4-Carboxy-4-hydroxy-2-oxoadipate <=> Oxaloacetate + Pyruvate (R00350, EC 4.1.3.17). Catalysed by 4-hydroxy-4-methyl-2-oxoglutarate aldolase: proA1, proA2.
